L-phenylalanine biosynthesis in Streptosporangium saharense

Class: Amino-acid biosynthesis. Proteins placed by automatic annotation (unreviewed entries).

Sub-pathway: phenylpyruvate from prephenate
Step 1 of 1: prephenate dehydratase (EC 4.2.1.51). Genes: pheA (FHS44_003999, A0A7W7VNH1)
  prephenate + H(+) = 3-phenylpyruvate + CO2 + H2O [RHEA:21648]
